Organism: Acidithiobacillus ferrooxidans ATCC 23270, genome GCF_000021485.1 (Other_Proteobacteria); 11 of 21 orthologous groups of one pathway present.

- TufA, Translation elongation factor EF-Tu, a GTPase (COG0050): AFE_RS01470 (WP_009566505.1, 396 aa)
- Pth, Peptidyl-tRNA hydrolase (COG0193; EC 3.1.1.29): AFE_RS09895 (WP_012537005.1, 189 aa)
  an N-acyl-L-alpha-aminoacyl-tRNA + H2O = an N-acyl-L-amino acid + a tRNA + H(+)
- PrfA, Protein chain release factor RF1 (COG0216): AFE_RS12675 (WP_012537371.1, 365 aa)
- Efp, Translation elongation factor P (EF-P)/translation initiation factor 5A (eIF-5A) (COG0231): AFE_RS03985 (WP_012536394.1, 186 aa)
- Tsf, Translation elongation factor EF-Ts (COG0264): AFE_RS06745 (WP_012536522.1, 292 aa)
- InfC, Translation initiation factor IF-3 (COG0290): AFE_RS11980 (WP_012537293.1, 166 aa)
- InfA, Translation initiation factor IF-1 (COG0361): AFE_RS01650 (WP_009568282.1, 72 aa)
- FusA, Translation elongation factor EF-G, a GTPase (COG0480): AFE_RS01530 (WP_012536085.1, 699 aa)
- InfB, Translation initiation factor IF-2, a GTPase (COG0532): AFE_RS01855 (WP_012536117.1, 875 aa)
- PrfB, Protein chain release factor PrfB (COG1186): AFE_RS02265 (WP_012606567.1, 365 aa)
- PrfC, Peptide chain release factor RF-3 (COG4108): AFE_RS11505 (WP_012537233.1, 539 aa)
Not found in this genome: SUI1 (COG0023), SUI2 (COG1093), GCD2 (COG1184), eRF1 (COG1503), GCD7 (COG1601), TIF6 (COG1976), EFB1 (COG2092), SelB (COG3276), TEF1 (COG5256), GCD11 (COG5257)

Pathway or system: Translation factors.
